Organism: Marinobacter salsuginis. Proteins placed by automatic annotation (unreviewed entries).

Sub-pathway: menaquinol from 1,4-dihydroxy-2-naphthoate
Step 2 of 2: demethylmenaquinone methyltransferase (EC 2.1.1.163); 2-methoxy-6-polyprenyl-1,4-benzoquinol methylase (EC 2.1.1.201). Genes: ubiE (MS5N3_13510, A0A5M3PXE3)
  a 2-demethylmenaquinol + S-adenosyl-L-methionine = a menaquinol + S-adenosyl-L-homocysteine + H(+) [RHEA:42640]
  a 2-methoxy-6-(all-trans-polyprenyl)benzene-1,4-diol + S-adenosyl-L-methionine = a 5-methoxy-2-methyl-3-(all-trans-polyprenyl)benzene-1,4-diol + S-adenosyl-L-homocysteine + H(+) [RHEA:28286]

Not placed at a step:
Member: 1,4-dihydroxy-2-naphthoyl-CoA synthase (EC 4.1.3.36). Genes: menB (MS5N3_22480, A0A5M3PPK3)
  2-succinylbenzoyl-CoA + H(+) = 1,4-dihydroxy-2-naphthoyl-CoA + H2O [RHEA:26562]
Other members. Genes: MS5N3_17410 (A0A5M3PN17)

Pathway: menaquinone biosynthesis (quinol/quinone metabolism) in Marinobacter salsuginis.
